Organism: Cucumis sativus L.
Source: MapMan bin assignment (PLAZA 5.0)

Protein factor (1):
CsaV3_1G031690

Protein factor (1):
CsaV3_2G006940

Protein factor (1):
CsaV3_5G006530

Protein factor (1):
CsaV3_1G017170

MapMan bin: RNA processing > pre-mRNA splicing > U2-type-intron-specific major spliceosome > U4/U6 U5 small nuclear ribonucleoprotein particle (snRNP)
Identifier: 16.2.1.5
Parent bin: RNA processing > pre-mRNA splicing > U2-type-intron-specific major spliceosome
Child terms with annotated genes: RNA processing > pre-mRNA splicing > U2-type-intron-specific major spliceosome > U4/U6 U5 small nuclear ribonucleoprotein particle (snRNP) > protein factor (snRNP27) (1); RNA processing > pre-mRNA splicing > U2-type-intron-specific major spliceosome > U4/U6 U5 small nuclear ribonucleoprotein particle (snRNP) > protein factor (SNU23) (1); RNA processing > pre-mRNA splicing > U2-type-intron-specific major spliceosome > U4/U6 U5 small nuclear ribonucleoprotein particle (snRNP) > protein factor (PRPF3) (1); RNA processing > pre-mRNA splicing > U2-type-intron-specific major spliceosome > U4/U6 U5 small nuclear ribonucleoprotein particle (snRNP) > protein factor (USP39) (1)
